# Nutrient uptake > metal homeostasis > iron > iron storage > iron transporter (PIC)

Organism: Triticum aestivum
Source: MapMan bin assignment (PLAZA 5.0)

Genes assigned to this bin (6):
LOC123162770, LOC123136823, LOC123168684, LOC123144303, LOC123149602, LOC123127222

Identifier: 25.4.2.4.2
Parent bin: Nutrient uptake > metal homeostasis > iron > iron storage
